Ectoine biosynthesis in Aliarcobacter vitoriensis

Class: Amine and polyamine biosynthesis. Proteins placed by automatic annotation (unreviewed entries).

Sub-pathway: L-ectoine from L-aspartate 4-semialdehyde
Step 1 of 3: diaminobutyrate--2-oxoglutarate transaminase (EC 2.6.1.76). Genes: ectB (CRU91_08605, A0A366MQK3)
  L-2,4-diaminobutanoate + 2-oxoglutarate = L-aspartate 4-semialdehyde + L-glutamate [RHEA:11160]
Step 2 of 3: diaminobutyrate acetyltransferase (EC 2.3.1.178). Genes: ectA (CRU91_08600, A0A366MQN3)
  L-2,4-diaminobutanoate + acetyl-CoA = (2S)-4-acetamido-2-aminobutanoate + CoA + H(+) [RHEA:16901]
Step 3 of 3: ectoine synthase (EC 4.2.1.108). Genes: ectC (CRU91_08610, A0A366MT49)
  (2S)-4-acetamido-2-aminobutanoate = L-ectoine + H2O [RHEA:17281]
